Organism: Falsiruegeria mediterranea M17. Proteins placed by automatic annotation (unreviewed entries).

Sub-pathway: glycine from L-serine
Step 1 of 1: glycine hydroxymethyltransferase (EC 2.1.2.1). Genes: glyA2_1 (TRM7615_03740, A0A2R8CCQ6)
  (6R)-5,10-methylene-5,6,7,8-tetrahydrofolate + glycine + H2O = (6S)-5,6,7,8-tetrahydrofolate + L-serine [RHEA:15481]

Pathway: glycine biosynthesis (amino-acid biosynthesis) in Falsiruegeria mediterranea M17.
